Pathway: Porphyrin metabolism - Neisseria bacilliformis
KEGG pathway nbc00860
Organism: Neisseria bacilliformis (Prokaryotes > Bacteria > Betaproteobacteria > Neisseria)
Genes are placed on KEGG's reference pathway by orthology. The organism may not use every step.
Class: Metabolism > Metabolism of cofactors and vitamins

Heme biosynthesis, plants and bacteria, glutamate => heme (module M00121, complete in this genome):
Step 1: L-Glutamate => L-Glutamyl-tRNA(Glu). tRNA(Glu) + L-Glutamate + ATP <=> L-Glutamyl-tRNA(Glu) + Diphosphate + AMP (R05578, EC 6.1.1.17). Catalysed by glutamyl-tRNA synthetase: H3L91_00895.
Step 2: L-Glutamyl-tRNA(Glu) => (S)-4-Amino-5-oxopentanoate. L-Glutamyl-tRNA(Glu) + NADPH + H+ <=> (S)-4-Amino-5-oxopentanoate + tRNA(Glu) + NADP+ (R04109, EC 1.2.1.70). Catalysed by glutamyl-tRNA reductase: H3L91_07605.
Step 3: (S)-4-Amino-5-oxopentanoate => 5-Aminolevulinate. 5-Aminolevulinate <=> (S)-4-Amino-5-oxopentanoate (R02272, EC 5.4.3.8). Catalysed by glutamate-1-semialdehyde 2,1-aminomutase: hemL (H3L91_00365).
Step 4: 5-Aminolevulinate => Porphobilinogen. 2 5-Aminolevulinate <=> Porphobilinogen + 2 H2O (R00036, EC 4.2.1.24). Catalysed by porphobilinogen synthase: hemB (H3L91_04900).
Step 5: Porphobilinogen => Hydroxymethylbilane. 4 Porphobilinogen + H2O <=> Hydroxymethylbilane + 4 Ammonia (R00084, EC 2.5.1.61). Catalysed by hydroxymethylbilane synthase: hemC (H3L91_05620).
Step 6: Hydroxymethylbilane => Uroporphyrinogen III. Hydroxymethylbilane <=> Uroporphyrinogen III + H2O (R03165, EC 4.2.1.75). Catalysed by uroporphyrinogen-III synthase: H3L91_05915.
Step 7: Uroporphyrinogen III => Coproporphyrinogen III. Uroporphyrinogen III <=> Coproporphyrinogen III + 4 CO2 (R03197, EC 4.1.1.37). Catalysed by uroporphyrinogen decarboxylase: H3L91_12060.
Step 8: Coproporphyrinogen III => Protoporphyrinogen IX. Coproporphyrinogen III + Oxygen <=> Protoporphyrinogen IX + 2 CO2 + 2 H2O (R03220, EC 1.3.3.3). Catalysed by coproporphyrinogen III oxidase: hemF (H3L91_05175). Alternatively: Coproporphyrinogen III + 2 S-Adenosyl-L-methionine <=> Protoporphyrinogen IX + 2 CO2 + 2 L-Methionine + 2 5'-Deoxyadenosine (R06895, EC 1.3.98.3). Catalysed by oxygen-independent coproporphyrinogen III oxidase: hemN (H3L91_11765).
Step 9: Protoporphyrinogen IX => Protoporphyrin. Protoporphyrinogen IX + 3 Acceptor <=> Protoporphyrin + 3 Reduced acceptor (R12605, EC 1.3.99.-). Catalysed by protoporphyrinogen IX oxidase: H3L91_10880.
Step 10: Protoporphyrin => Heme. Protoporphyrin + Fe2+ <=> Heme + 2 H+ (R00310, EC 4.98.1.1). Catalysed by protoporphyrin/coproporphyrin ferrochelatase: H3L91_03015.

Siroheme biosynthesis, glutamyl-tRNA => siroheme (module M00846, complete in this genome):
Step 1: L-Glutamyl-tRNA(Glu) => (S)-4-Amino-5-oxopentanoate. Reaction R04109 (H3L91_07605), as in step 2 of module M00121.
Step 2: (S)-4-Amino-5-oxopentanoate => 5-Aminolevulinate. Reaction R02272 (hemL), as in step 3 of module M00121.
Step 3: 5-Aminolevulinate => Porphobilinogen. Reaction R00036 (hemB), as in step 4 of module M00121.
Step 4: Porphobilinogen => Hydroxymethylbilane. Reaction R00084 (hemC), as in step 5 of module M00121.
Step 5: Hydroxymethylbilane => Uroporphyrinogen III. Reaction R03165 (H3L91_05915), as in step 6 of module M00121.
Step 6: Uroporphyrinogen III => Precorrin 2. 2 S-Adenosyl-L-methionine + Uroporphyrinogen III <=> 2 S-Adenosyl-L-homocysteine + Precorrin 2 (R03194, EC 2.1.1.107). Catalysed by uroporphyrin-III C-methyltransferase / precorrin-2 dehydrogenase / sirohydrochlorin ferrochelatase: cobA (H3L91_05060); uroporphyrin-III C-methyltransferase: H3L91_05920.
Step 7: Precorrin 2 => Sirohydrochlorin. Precorrin 2 + NAD+ <=> Sirohydrochlorin + NADH + H+ (R03947, EC 1.3.1.76). Catalysed by uroporphyrin-III C-methyltransferase / precorrin-2 dehydrogenase / sirohydrochlorin ferrochelatase: cobA.
Step 8: Sirohydrochlorin => Siroheme. Siroheme + 2 H+ <=> Fe2+ + Sirohydrochlorin (R02864, EC 4.99.1.4). Catalysed by uroporphyrin-III C-methyltransferase / precorrin-2 dehydrogenase / sirohydrochlorin ferrochelatase: cobA.

Further reactions:
- Coproporphyrin III => Fe-coproporphyrin III. Fe-coproporphyrin III + 2 H+ <=> Coproporphyrin III + Fe2+ (R11329, EC 4.99.1.9). Catalysed by protoporphyrin/coproporphyrin ferrochelatase: H3L91_03015.
- Uroporphyrinogen I => Coproporphyrinogen I. Uroporphyrinogen I <=> Coproporphyrinogen I + 4 CO2 (R04972, EC 4.1.1.37). Catalysed by uroporphyrinogen decarboxylase: H3L91_12060.
- Fe2+ => Fe3+. Oxygen + 4 Fe2+ + 4 H+ <=> 4 Fe3+ + 2 H2O (R00078, EC 1.16.3.1). Catalysed by bacterioferritin: bfr (H3L91_04350), bfr (H3L91_04355).
- Heme => Biliverdin-IX-delta + Fe2+. Heme + 3 Reduced acceptor + 3 Oxygen <=> Biliverdin-IX-delta + CO + Fe2+ + 3 Acceptor + 3 H2O (R11816, EC 1.14.99.58). Catalysed by heme oxygenase (biliverdin-IX-beta and delta-forming): H3L91_03775.
- Heme => Biliverdin-IX-beta + Fe2+. Heme + 3 Reduced acceptor + 3 Oxygen <=> Biliverdin-IX-beta + CO + Fe2+ + 3 Acceptor + 3 H2O (R11817, EC 1.14.99.58). Catalysed by heme oxygenase (biliverdin-IX-beta and delta-forming): H3L91_03775.

Modules complete in this genome:
- Heme biosynthesis, plants and bacteria, glutamate => heme (M00121)
- Siroheme biosynthesis, glutamyl-tRNA => siroheme (M00846)
